Aflatoxin biosynthesis in Naegleria gruberi strain NEG-M
Subsystem of Path2Models BMID000000141642, a genome-scale metabolic model of Naegleria gruberi strain NEG-M. It holds 1 reaction and 1 gene.
The model assigns no subsystems; reactions are grouped by the KEGG pathway of their KEGG reaction, so a group may be only a fragment of its pathway. Arrows are two-way because the pipeline did not curate directions.

1. Acetyl-CoA:carbon-dioxide ligase (ADP-forming) (MNXR358_i), EC 6.4.1.2
   H(+) + malonyl-CoA(5-) + ADP + phosphate ⇌ acetyl-CoA(4-) + ATP + bicarbonate  (intracellular)
   Genes: NAEGRDRAFT_59984
   KEGG R00742